RNA polymerase in Micropruina glycogenica

Genome GCF_900289045.1 (Actinomycetota); 6 of 16 orthologous groups present.

- RpoA, DNA-directed RNA polymerase, alpha subunit/40 kD subunit (COG0202): MPLG2_RS10930 (WP_105186148.1, 335 aa)
- RpoB, DNA-directed RNA polymerase, beta subunit/140 kD subunit (COG0085): MPLG2_RS01860 (WP_105184672.1, 1157 aa)
- RpoC, DNA-directed RNA polymerase, beta' subunit/160 kD subunit (COG0086): MPLG2_RS01865 (WP_105184673.1, 1293 aa)
- RpoD, DNA-directed RNA polymerase, sigma subunit (sigma70/sigma32) (COG0568): MPLG2_RS03680 (WP_105184975.1, 266 aa), MPLG2_RS07235 (WP_105185547.1, 457 aa), MPLG2_RS07245 (WP_105187535.1, 314 aa)
- RpoE, DNA-directed RNA polymerase specialized sigma subunit, sigma24 family (COG1595): MPLG2_RS00130 (WP_105184384.1, 167 aa), MPLG2_RS02845 (WP_105184834.1, 199 aa), MPLG2_RS05395 (WP_105185257.1, 220 aa), MPLG2_RS05540 (WP_158680898.1, 162 aa), MPLG2_RS05925 (WP_105185345.1, 190 aa), MPLG2_RS06515 (WP_105185429.1, 181 aa), MPLG2_RS10080 (WP_231935620.1, 168 aa), MPLG2_RS13580 (WP_105186591.1, 169 aa), MPLG2_RS14215 (WP_231935672.1, 199 aa), MPLG2_RS14720 (WP_158681245.1, 214 aa), MPLG2_RS18050 (WP_231935722.1, 189 aa)
- RpoZ, DNA-directed RNA polymerase, subunit K/omega (COG1758): MPLG2_RS06590 (WP_105187519.1, 112 aa)
Not found in this genome: RpoE (COG3343), RpoEps (COG5503), RpoF (COG1460), RpoN (COG1508), FliA (COG1191), RPB5 (COG2012), RPB7 (COG1095), RPB9 (COG1594), RPB11 (COG1761), RPC10 (COG1996)
